One subsystem of AGORA2 Propionibacterium granulosum DSM 20700, a genome-scale metabolic model of Propionibacterium granulosum DSM 20700, version 2.01: 135 reactions and 59 genes.
Reactions are grouped by the subsystem they have in other AGORA2 strains.

reaction | equation | compartment | EC | gene rule | PMID
meso-2,6-Diaminoheptanedioate transport via proton symport, reversible | meso-2,6-Diaminoheptanedioate [extracellular] + H+ [extracellular] ⇌ meso-2,6-Diaminoheptanedioate [cytoplasm] + H+ [cytoplasm] | several | - | - | -
2-Demethylmenaquinone 8 uptake via ABC transporter | 2-Demethylmenaquinone 8 [extracellular] + ATP [cytoplasm] + H2O [cytoplasm] → 2-Demethylmenaquinone 8 [cytoplasm] + ADP [cytoplasm] + H+ [cytoplasm] + phosphate [cytoplasm] | several | - | - | -
4-aminobenzoic acid transport via proton symport | 4-Aminobenzoate [extracellular] + H+ [extracellular] → 4-Aminobenzoate [cytoplasm] + H+ [cytoplasm] | several | - | - | -
N-Acetyl-D-glucosamine transport via PEP:Pyr PTS | N-acetyl-D-glucosamine [extracellular] + Phosphoenolpyruvate [cytoplasm] → N-acetyl-D-glucosamine 6-phosphate(2-) [cytoplasm] + Pyruvate [cytoplasm] | several | 2.7.1.69 | g.207782.CDS.1073 and g.207782.CDS.1073 and unknown gene and g.207782.CDS.659 | -
acetate transporter | Acetate [extracellular] ⇌ Acetate [cytoplasm] | several | - | - | -
Adenosylcobalamin transport via ABC system | Adenosylcobalamin [extracellular] + ATP [cytoplasm] + H2O [cytoplasm] → Adenosylcobalamin [cytoplasm] + ADP [cytoplasm] + H+ [cytoplasm] + phosphate [cytoplasm] | several | - | g.207782.CDS.918 and unknown genes | -
L-alanyl-L-aspartate transport via ABC system | L-alanyl-L-aspartate [extracellular] + ATP [cytoplasm] + H2O [cytoplasm] → ADP [cytoplasm] + L-alanyl-L-aspartate [cytoplasm] + H+ [cytoplasm] + phosphate [cytoplasm] | several | - | g.207782.CDS.1680 or g.207782.CDS.1106 or g.207782.CDS.840 or g.207782.CDS.793 or g.207782.CDS.748 | -
L-alanyl-L-glutamine transport via ABC system | L-alanyl-L-glutamine [extracellular] + ATP [cytoplasm] + H2O [cytoplasm] → ADP [cytoplasm] + L-alanyl-L-glutamine [cytoplasm] + H+ [cytoplasm] + phosphate [cytoplasm] | several | - | g.207782.CDS.1680 or g.207782.CDS.840 or g.207782.CDS.793 or g.207782.CDS.1106 or g.207782.CDS.748 | -
L-alanyl-L-glutamate transport via ABC system | L-alanyl-L-glutamate [extracellular] + ATP [cytoplasm] + H2O [cytoplasm] → ADP [cytoplasm] + L-alanyl-L-glutamate [cytoplasm] + H+ [cytoplasm] + phosphate [cytoplasm] | several | - | g.207782.CDS.1680 or g.207782.CDS.1106 or g.207782.CDS.793 or g.207782.CDS.840 or g.207782.CDS.748 | -
L-alanylglycine transport via ABC system | L-alanylglycine [extracellular] + ATP [cytoplasm] + H2O [cytoplasm] → ADP [cytoplasm] + L-alanylglycine [cytoplasm] + H+ [cytoplasm] + phosphate [cytoplasm] | several | - | g.207782.CDS.1680 or g.207782.CDS.1106 or g.207782.CDS.793 or g.207782.CDS.840 or g.207782.CDS.748 | -
L-alanyl-L-histidine transport via ABC system | L-alanyl-L-histidine [extracellular] + ATP [cytoplasm] + H2O [cytoplasm] → ADP [cytoplasm] + L-alanyl-L-histidine [cytoplasm] + H+ [cytoplasm] + phosphate [cytoplasm] | several | - | g.207782.CDS.1680 or g.207782.CDS.1106 or g.207782.CDS.840 or g.207782.CDS.793 or g.207782.CDS.748 | -
L-alanyl-L-leucine transport via ABC system | L-alanyl-L-leucine [extracellular] + ATP [cytoplasm] + H2O [cytoplasm] → ADP [cytoplasm] + L-alanyl-L-leucine [cytoplasm] + H+ [cytoplasm] + phosphate [cytoplasm] | several | - | g.207782.CDS.1680 or g.207782.CDS.1106 or g.207782.CDS.793 or g.207782.CDS.840 or g.207782.CDS.748 | -
L-alanyl-L-threonine transport via ABC system | L-alanyl-L-threonine [extracellular] + ATP [cytoplasm] + H2O [cytoplasm] → ADP [cytoplasm] + L-alanyl-L-threonine [cytoplasm] + H+ [cytoplasm] + phosphate [cytoplasm] | several | - | g.207782.CDS.1680 or g.207782.CDS.1106 or g.207782.CDS.793 or g.207782.CDS.840 or g.207782.CDS.748 | -
Allatoin transport in via proton symport | Allantoin [extracellular] + H+ [extracellular] ⇌ Allantoin [cytoplasm] + H+ [cytoplasm] | several | - | g.207782.CDS.1058 | -
arbutin transport via PEP:Pyr PTS | Arbutin [extracellular] + Phosphoenolpyruvate [cytoplasm] → Arbutin 6-phosphate [cytoplasm] + Pyruvate [cytoplasm] | several | - | unknown gene and g.207782.CDS.397 and g.207782.CDS.659 and g.207782.CDS.397 and g.207782.CDS.397 | -
L arginine transport in via proton symport | L-arginine [extracellular] + H+ [extracellular] → L-arginine [cytoplasm] + H+ [cytoplasm] | several | - | - | -
Y+Lat2 Utilized Transport | L-arginine [extracellular] + Ornithine [cytoplasm] ⇌ L-arginine [cytoplasm] + Ornithine [extracellular] | several | - | g.207782.CDS.67 | -
L-asparagine reversible transport via proton symport | L-asparagine [extracellular] + H+ [extracellular] ⇌ L-asparagine [cytoplasm] + H+ [cytoplasm] | several | - | - | -
L-asparate transport via proton symport (3 H) | L-aspartate [extracellular] + 3 H+ [extracellular] → L-aspartate [cytoplasm] + 3 H+ [cytoplasm] | several | - | unknown gene and (g.207782.CDS.1791 or g.207782.CDS.1070) | -
Biotin transport via ABC system | ATP [cytoplasm] + Biotin [extracellular] + H2O [cytoplasm] → ADP [cytoplasm] + Biotin [cytoplasm] + H+ [cytoplasm] + phosphate [cytoplasm] | several | - | g.207782.CDS.560 | -
butanesulfonate transport via ABC system | ATP [cytoplasm] + butanesulfonate [extracellular] + H2O [cytoplasm] → ADP [cytoplasm] + butanesulfonate [cytoplasm] + H+ [cytoplasm] + phosphate [cytoplasm] | several | - | unknown genes and g.207782.CDS.1415 | -
Calcium transport via proton antiport, irreversible | calcium(2+) [extracellular] + H+ [cytoplasm] → calcium(2+) [cytoplasm] + H+ [extracellular] | several | - | - | -
Cob(1)alamin transport via ABC system | ATP [cytoplasm] + Cob(I)alamin [extracellular] + H2O [cytoplasm] → ADP [cytoplasm] + Cob(I)alamin [cytoplasm] + H+ [cytoplasm] + phosphate [cytoplasm] | several | 3.6.3.33 | unknown genes and g.207782.CDS.918 and unknown gene | -
Cob(II)alamin transport via ABC system | ATP [cytoplasm] + Cob(II)alamin [extracellular] + H2O [cytoplasm] → ADP [cytoplasm] + Cob(II)alamin [cytoplasm] + H+ [cytoplasm] + phosphate [cytoplasm] | several | - | unknown gene and g.207782.CDS.918 and unknown gene | -
cadmium transport out via ABC system | ATP [cytoplasm] + Cadmium [cytoplasm] + H2O [cytoplasm] → ADP [cytoplasm] + Cadmium [extracellular] + H+ [cytoplasm] + phosphate [cytoplasm] | several | 3.6.3.3, 3.6.3.46 | g.207782.CDS.127 or g.207782.CDS.1713 | -
L-cysteinylglycine transport via ABC system | ATP [cytoplasm] + L-cysteinylglycine [extracellular] + H2O [cytoplasm] → ADP [cytoplasm] + L-cysteinylglycine [cytoplasm] + H+ [cytoplasm] + phosphate [cytoplasm] | several | - | g.207782.CDS.1680 or g.207782.CDS.840 or g.207782.CDS.793 or g.207782.CDS.1106 or g.207782.CDS.748 | -
CO2 Transporter via Diffusion | CO2 [extracellular] ⇌ CO2 [cytoplasm] | several | - | - | -
cobalt transport in/out via permease (no H+) | Co2+ [cytoplasm] ⇌ Co2+ [extracellular] | several | - | g.207782.CDS.1261 | -
cytosine transport inout via proton symporter | cytosine [extracellular] + H+ [extracellular] ⇌ cytosine [cytoplasm] + H+ [cytoplasm] | several | - | g.207782.CDS.1058 | -
D-Alanine Transport via Proton Symport | D-alanine [extracellular] + H+ [extracellular] ⇌ D-alanine [cytoplasm] + H+ [cytoplasm] | several | - | g.207782.CDS.851 or g.207782.CDS.337 or (unknown gene and (g.207782.CDS.337 or g.207782.CDS.851)) | -
d_Serine transport via proton symport | H+ [extracellular] + D-serine [extracellular] ⇌ H+ [cytoplasm] + D-serine [cytoplasm] | several | - | g.207782.CDS.851 or g.207782.CDS.337 | -
ethanesulfonate transport via ABC system | ATP [cytoplasm] + ethanesulfonate [extracellular] + H2O [cytoplasm] → ADP [cytoplasm] + ethanesulfonate [cytoplasm] + H+ [cytoplasm] + phosphate [cytoplasm] | several | - | g.207782.CDS.1415 and unknown genes | -
iron (II) transport via ABC system | ATP [cytoplasm] + Fe2+ [extracellular] + H2O [cytoplasm] → ADP [cytoplasm] + Fe2+ [cytoplasm] + H+ [cytoplasm] + phosphate [cytoplasm] | several | - | g.207782.CDS.1201 | -
iron (III) transport via ABC system | ATP [cytoplasm] + Fe3+ [extracellular] + H2O [cytoplasm] → ADP [cytoplasm] + Fe3+ [cytoplasm] + H+ [cytoplasm] + phosphate [cytoplasm] | several | 3.6.3.30 | - | -
iron (III) dicitrate transport via ABC system | ATP [cytoplasm] + 2 Citrate [extracellular] + Fe3+ [extracellular] + H2O [cytoplasm] → ADP [cytoplasm] + 2 Citrate [cytoplasm] + Fe3+ [cytoplasm] + H+ [cytoplasm] + phosphate [cytoplasm] | several | - | g.207782.CDS.1013 or g.207782.CDS.1684 or g.207782.CDS.834 | -
Folate Transport via Proton Symport | Folate [extracellular] + H+ [extracellular] ⇌ Folate [cytoplasm] + H+ [cytoplasm] | several | - | - | -
D-fructose transport via PEP:Pyr PTS | D-Fructose [extracellular] + Phosphoenolpyruvate [cytoplasm] → D-Fructose 1-phosphate [cytoplasm] + Pyruvate [cytoplasm] | several | - | (g.207782.CDS.855 or g.207782.CDS.80) and (g.207782.CDS.80 or g.207782.CDS.855) and g.207782.CDS.659 and (g.207782.CDS.855 or g.207782.CDS.80) and unknown gene | -
Galactitol transport via PEP:Pyr PTS | galactitol [extracellular] + Phosphoenolpyruvate [cytoplasm] → Galactitol 1-phosphate [cytoplasm] + Pyruvate [cytoplasm] | several | - | g.207782.CDS.886 and unknown gene and g.207782.CDS.659 and g.207782.CDS.964 and unknown gene | -
D-Galactose Transport via Proton Symport | D-Galactose [extracellular] + 2 H+ [extracellular] ⇌ D-Galactose [cytoplasm] + 2 H+ [cytoplasm] | several | - | g.207782.CDS.307 | -
D-glucosamine transport via PEP:Pyr PTS | D-Glucosamine [extracellular] + Phosphoenolpyruvate [cytoplasm] → D-Glucosamine 6-phosphate [cytoplasm] + Pyruvate [cytoplasm] | several | - | unknown gene and g.207782.CDS.659 | -
D-glucose transport via ABC system | ATP [cytoplasm] + D-glucose [extracellular] + H2O [cytoplasm] → ADP [cytoplasm] + D-glucose [cytoplasm] + H+ [cytoplasm] + phosphate [cytoplasm] | several | 3.6.3.17 | - | -
D-glucose transport via PEP:Pyr PTS | D-glucose [extracellular] + Phosphoenolpyruvate [cytoplasm] → D-Glucose 6-phosphate [cytoplasm] + Pyruvate [cytoplasm] | several | - | unknown gene and g.207782.CDS.659 and unknown genes | -
D-glucose transport in via proton symport | D-glucose [extracellular] + H+ [extracellular] → D-glucose [cytoplasm] + H+ [cytoplasm] | several | - | g.207782.CDS.307 | -
Glycyl-L-asparagine transport via ABC system | ATP [cytoplasm] + Glycyl-L-asparagine [extracellular] + H2O [cytoplasm] → ADP [cytoplasm] + Glycyl-L-asparagine [cytoplasm] + H+ [cytoplasm] + phosphate [cytoplasm] | several | - | g.207782.CDS.1680 or g.207782.CDS.1106 or g.207782.CDS.840 or g.207782.CDS.793 or g.207782.CDS.748 | -
Glycyl-L-aspartate transport via ABC system | ATP [cytoplasm] + Glycyl-L-aspartate [extracellular] + H2O [cytoplasm] → ADP [cytoplasm] + Glycyl-L-aspartate [cytoplasm] + H+ [cytoplasm] + phosphate [cytoplasm] | several | - | g.207782.CDS.1680 or g.207782.CDS.840 or g.207782.CDS.793 or g.207782.CDS.1106 or g.207782.CDS.748 | -
Glycine betaine transport via ABC system | ATP [cytoplasm] + glycine betaine [extracellular] + H2O [cytoplasm] → ADP [cytoplasm] + glycine betaine [cytoplasm] + H+ [cytoplasm] + phosphate [cytoplasm] | several | - | g.207782.CDS.1434 | -
sn-Glycerol 3-phosphate transport via ABC system | ATP [cytoplasm] + Glycerol 3-phosphate [extracellular] + H2O [cytoplasm] → ADP [cytoplasm] + Glycerol 3-phosphate [cytoplasm] + H+ [cytoplasm] + phosphate [cytoplasm] | several | 3.6.3.20 | g.207782.CDS.1340 | -
Gly-Cys ABC transporter | ATP [cytoplasm] + Gly-Cys [extracellular] + H2O [cytoplasm] → ADP [cytoplasm] + Gly-Cys [cytoplasm] + H+ [cytoplasm] + phosphate [cytoplasm] | several | - | g.207782.CDS.1680 or g.207782.CDS.840 or g.207782.CDS.793 or g.207782.CDS.1106 or g.207782.CDS.748 | -
Glycerol Transport via Channel | Glycerol [cytoplasm] ⇌ Glycerol [extracellular] | several | - | g.207782.CDS.336 | -
Glycyl-L-glutamine transport via ABC system | ATP [cytoplasm] + Glycyl-L-glutamine [extracellular] + H2O [cytoplasm] → ADP [cytoplasm] + Glycyl-L-glutamine [cytoplasm] + H+ [cytoplasm] + phosphate [cytoplasm] | several | - | g.207782.CDS.1680 or g.207782.CDS.1106 or g.207782.CDS.793 or g.207782.CDS.840 or g.207782.CDS.748 | -
Glycyl-L-glutamate transport via ABC system | ATP [cytoplasm] + Glycyl-L-glutamate [extracellular] + H2O [cytoplasm] → ADP [cytoplasm] + Glycyl-L-glutamate [cytoplasm] + H+ [cytoplasm] + phosphate [cytoplasm] | several | - | g.207782.CDS.1680 or g.207782.CDS.793 or g.207782.CDS.840 or g.207782.CDS.1106 or g.207782.CDS.748 | -
Transport of Glycylleucine by the Apical Pept1 Amino Acid Transporters | Glycylleucine [extracellular] + H+ [extracellular] → Glycylleucine [cytoplasm] + H+ [cytoplasm] | several | - | g.207782.CDS.1680 or g.207782.CDS.840 or g.207782.CDS.793 or g.207782.CDS.1106 or g.207782.CDS.748 | -
Glycyl-L-methionine transport via ABC system | ATP [cytoplasm] + Glycyl-L-methionine [extracellular] + H2O [cytoplasm] → ADP [cytoplasm] + Glycyl-L-methionine [cytoplasm] + H+ [cytoplasm] + phosphate [cytoplasm] | several | - | g.207782.CDS.1680 or g.207782.CDS.1106 or g.207782.CDS.793 or g.207782.CDS.840 or g.207782.CDS.748 | -
Glycyl-L-phenylalanine transport via ABC system | ATP [cytoplasm] + Glycylphenylalanine [extracellular] + H2O [cytoplasm] → ADP [cytoplasm] + Glycylphenylalanine [cytoplasm] + H+ [cytoplasm] + phosphate [cytoplasm] | several | - | g.207782.CDS.1680 or g.207782.CDS.840 or g.207782.CDS.793 or g.207782.CDS.1106 or g.207782.CDS.748 | -
Glycyl-L-proline transport via ABC system | ATP [cytoplasm] + Glycylproline [extracellular] + H2O [cytoplasm] → ADP [cytoplasm] + Glycylproline [cytoplasm] + H+ [cytoplasm] + phosphate [cytoplasm] | several | - | g.207782.CDS.1680 or g.207782.CDS.793 or g.207782.CDS.840 or g.207782.CDS.1106 or g.207782.CDS.748 | -
Glycyl-L-tyrosine transport via ABC system | ATP [cytoplasm] + Glycyl-L-tyrosine [extracellular] + H2O [cytoplasm] → ADP [cytoplasm] + Glycyl-L-tyrosine [cytoplasm] + H+ [cytoplasm] + phosphate [cytoplasm] | several | - | g.207782.CDS.1680 or g.207782.CDS.1106 or g.207782.CDS.793 or g.207782.CDS.840 or g.207782.CDS.748 | -
Glycine Reversible Transport via Proton Symport | Glycine [extracellular] + H+ [extracellular] ⇌ Glycine [cytoplasm] + H+ [cytoplasm] | several | - | g.207782.CDS.851 or g.207782.CDS.337 | -
guanine transport in via proton symport | Guanine [extracellular] + H+ [extracellular] → Guanine [cytoplasm] + H+ [cytoplasm] | several | - | - | -
H2O Transport via Diffusion | H2O [extracellular] ⇌ H2O [cytoplasm] | several | - | - | -
Heme transport via ABC system | ATP [cytoplasm] + H2O [cytoplasm] + Protoheme [extracellular] → ADP [cytoplasm] + H+ [cytoplasm] + Protoheme [cytoplasm] + phosphate [cytoplasm] | several | 3.6.3.41 | - | -
hexanesulfonate transport via ABC system | ATP [cytoplasm] + H2O [cytoplasm] + hexanesulfonate [extracellular] → ADP [cytoplasm] + H+ [cytoplasm] + hexanesulfonate [cytoplasm] + phosphate [cytoplasm] | several | - | unknown genes and g.207782.CDS.1415 | -
Mercury (Hg+2) ABC transporter | ATP [cytoplasm] + H2O [cytoplasm] + Hg2+ [cytoplasm] → ADP [cytoplasm] + H+ [cytoplasm] + Hg2+ [extracellular] + phosphate [cytoplasm] | several | - | g.207782.CDS.1713 or g.207782.CDS.127 | -
H+/K+ Gastric/Non-Gastric P-ATPase And ABC ATPase | ATP [cytoplasm] + H2O [cytoplasm] + potassium [extracellular] → ADP [cytoplasm] + H+ [extracellular] + potassium [cytoplasm] + phosphate [cytoplasm] | several | 3.6.3.10, 3.6.3.12 | g.207782.CDS.280 or g.207782.CDS.654 or g.207782.CDS.299 | -
potassium transport via uniport reversible (facilitated diffusion) | potassium [extracellular] ⇌ potassium [cytoplasm] | several | - | - | -
L-isoleucine reversible transport via proton symport | H+ [extracellular] + L-isoleucine [extracellular] ⇌ H+ [cytoplasm] + L-isoleucine [cytoplasm] | several | - | g.207782.CDS.993 | -
Transport of Inositol via Proton Symport | H+ [extracellular] + myo-inositol [extracellular] ⇌ H+ [cytoplasm] + myo-inositol [cytoplasm] | several | 2.6.1.42 | g.207782.CDS.1416 | -
Transport of Inosine (Diffusion) | Inosine [extracellular] ⇌ Inosine [cytoplasm] | several | - | - | -
isethionate transport via ABC system | ATP [cytoplasm] + H2O [cytoplasm] + Isethionic acid [extracellular] → ADP [cytoplasm] + H+ [cytoplasm] + Isethionic acid [cytoplasm] + phosphate [cytoplasm] | several | - | unknown gene and g.207782.CDS.1415 and unknown gene | -
Isocaproate transport via proton symport | H+ [extracellular] + Isocaproate [extracellular] ⇌ H+ [cytoplasm] + Isocaproate [cytoplasm] | several | - | - | -
Isovalerate transport via proton symport | H+ [extracellular] + Isovalerate, 3-Methylbutanoate [extracellular] ⇌ H+ [cytoplasm] + Isovalerate, 3-Methylbutanoate [cytoplasm] | several | - | - | -
L-cysteate transport via ABC system | L-cysteate(1-) [extracellular] + ATP [cytoplasm] + H2O [cytoplasm] → L-cysteate(1-) [cytoplasm] + ADP [cytoplasm] + H+ [cytoplasm] + phosphate [cytoplasm] | several | - | g.207782.CDS.1415 and unknown genes | -
L-leucine reversible transport via proton symport | H+ [extracellular] + L-leucine [extracellular] ⇌ H+ [cytoplasm] + L-leucine [cytoplasm] | several | - | g.207782.CDS.993 | -
L-lysine reversible transport via proton symport | H+ [extracellular] + L-lysine [extracellular] ⇌ H+ [cytoplasm] + L-lysine [cytoplasm] | several | - | g.207782.CDS.1051 | -
L-Lactate Reversible Transport via Proton Symport | H+ [extracellular] + L-lactate [extracellular] ⇌ H+ [cytoplasm] + L-lactate [cytoplasm] | several | - | g.207782.CDS.361 | -
maltohexaose transport via ABC system | ATP [cytoplasm] + H2O [cytoplasm] + Maltohexaose [extracellular] → ADP [cytoplasm] + H+ [cytoplasm] + Maltohexaose [cytoplasm] + phosphate [cytoplasm] | several | - | g.207782.CDS.1173 or g.207782.CDS.1320 or g.207782.CDS.1076 | -
Maltotriose transport via ABC system | ATP [cytoplasm] + H2O [cytoplasm] + maltotriose [extracellular] → ADP [cytoplasm] + H+ [cytoplasm] + maltotriose [cytoplasm] + phosphate [cytoplasm] | several | 3.6.3 | g.207782.CDS.1173 and g.207782.CDS.1320 and unknown gene and g.207782.CDS.1076 | -
maltose transport via ABC system | ATP [cytoplasm] + H2O [cytoplasm] + Maltose [extracellular] → ADP [cytoplasm] + H+ [cytoplasm] + Maltose [cytoplasm] + phosphate [cytoplasm] | several | 3.6.3.19 | g.207782.CDS.1320 and g.207782.CDS.1173 and g.207782.CDS.1076 | -
maltose transport via PEP:Pyr PTS | Maltose [extracellular] + Phosphoenolpyruvate [cytoplasm] → Maltose 6-phosphate [cytoplasm] + Pyruvate [cytoplasm] | several | - | unknown genes and g.207782.CDS.659 and unknown gene | -
mannose transport via ABC transporter | ATP [cytoplasm] + H2O [cytoplasm] + D-Mannose [extracellular] → ADP [cytoplasm] + H+ [cytoplasm] + D-Mannose [cytoplasm] + phosphate [cytoplasm] | several | - | - | -
D-mannose transport via PEP:Pyr PTS | D-Mannose [extracellular] + Phosphoenolpyruvate [cytoplasm] → D-Mannose 6-phosphate [cytoplasm] + Pyruvate [cytoplasm] | several | - | unknown genes and g.207782.CDS.659 and unknown gene | -
L-methionyl-L-alanine transport via ABC system | ATP [cytoplasm] + H2O [cytoplasm] + L-methionyl-L-alanine [extracellular] → ADP [cytoplasm] + H+ [cytoplasm] + L-methionyl-L-alanine [cytoplasm] + phosphate [cytoplasm] | several | - | g.207782.CDS.1680 or g.207782.CDS.793 or g.207782.CDS.840 or g.207782.CDS.1106 or g.207782.CDS.748 | -
D-methionine transport via ABC system | ATP [cytoplasm] + H2O [cytoplasm] + D-Methionine [extracellular] → ADP [cytoplasm] + H+ [cytoplasm] + D-Methionine [cytoplasm] + phosphate [cytoplasm] | several | - | unknown genes and g.207782.CDS.1744 | -
L-methionine S-oxide transport via ABC system | ATP [cytoplasm] + H2O [cytoplasm] + L-Methionine Sulfoxide [extracellular] → ADP [cytoplasm] + H+ [cytoplasm] + L-Methionine Sulfoxide [cytoplasm] + phosphate [cytoplasm] | several | - | unknown gene and g.207782.CDS.1744 and unknown gene | -
L-methionine R-oxide transport via ABC system | ATP [cytoplasm] + H2O [cytoplasm] + L-methionine-R-sulfoxide [extracellular] → ADP [cytoplasm] + H+ [cytoplasm] + L-methionine-R-sulfoxide [cytoplasm] + phosphate [cytoplasm] | several | - | g.207782.CDS.1744 and unknown genes | -
L-methionine transport via ABC system | ATP [cytoplasm] + H2O [cytoplasm] + L-methionine [extracellular] → ADP [cytoplasm] + H+ [cytoplasm] + L-methionine [cytoplasm] + phosphate [cytoplasm] | several | - | unknown gene and g.207782.CDS.1744 and unknown gene | -
Menaquinone Secretion/ Uptake (Menaquinone 8) | Menaquinone 8 [cytoplasm] ⇌ Menaquinone 8 [extracellular] | several | - | - | -
mannitol transport via PEP:Pyr PTS | D-Mannitol [extracellular] + Phosphoenolpyruvate [cytoplasm] → D-Mannitol 1-phosphate [cytoplasm] + Pyruvate [cytoplasm] | several | - | unknown gene and g.207782.CDS.659 and unknown genes | -
manganese transport via ABC system | ATP [cytoplasm] + H2O [cytoplasm] + Mn2+ [extracellular] → ADP [cytoplasm] + H+ [cytoplasm] + Mn2+ [cytoplasm] + phosphate [cytoplasm] | several | 3.6.3.35 | unknown genes and g.207782.CDS.940 and unknown gene | -
MOPS transport via ABC system | ATP [cytoplasm] + H2O [cytoplasm] + 3-(n-Morpholino)Propanesulfonic Acid [extracellular] → ADP [cytoplasm] + H+ [cytoplasm] + 3-(n-Morpholino)Propanesulfonic Acid [cytoplasm] + phosphate [cytoplasm] | several | - | unknown gene and g.207782.CDS.1415 and unknown gene | -
methanesulfonate transport via ABC system (periplasm) | ATP [cytoplasm] + H2O [cytoplasm] + methanesulfonate [extracellular] → ADP [cytoplasm] + H+ [cytoplasm] + methanesulfonate [cytoplasm] + phosphate [cytoplasm] | several | - | unknown gene and g.207782.CDS.1415 and unknown gene | -
Nicotinic acid transport by proton symport reversible | H+ [cytoplasm] + Nicotinate [cytoplasm] ⇌ H+ [extracellular] + Nicotinate [extracellular] | several | - | - | -
Sodium Proton Antiporter (H:Na Is 1:1) | H+ [extracellular] + Sodium [cytoplasm] ⇌ H+ [cytoplasm] + Sodium [extracellular] | several | - | g.207782.CDS.208 | -
Transport of Ammonium ion | Ammonium [extracellular] ⇌ Ammonium [cytoplasm] | several | 3.2.1.18 | - | -
nitrate transport via ABC system | ATP [cytoplasm] + H2O [cytoplasm] + Nitrate [extracellular] → ADP [cytoplasm] + H+ [cytoplasm] + Nitrate [cytoplasm] + phosphate [cytoplasm] | several | - | g.207782.CDS.1010 | -
O2 Transport (Diffusion) | O2 [extracellular] ⇌ O2 [cytoplasm] | several | - | - | -
Fatty Acid Transport via Diffusion | octadecanoate (n-C18:0) [extracellular] ⇌ octadecanoate (n-C18:0) [cytoplasm] | several | - | - | -
Lead (Pb+2) ABC transporter | ATP [cytoplasm] + H2O [cytoplasm] + Lead [cytoplasm] → ADP [cytoplasm] + H+ [cytoplasm] + Lead [extracellular] + phosphate [cytoplasm] | several | - | g.207782.CDS.1713 or g.207782.CDS.127 | -
L-phenylalanine reversible transport via proton symport | H+ [extracellular] + L-phenylalanine [extracellular] ⇌ H+ [cytoplasm] + L-phenylalanine [cytoplasm] | several | - | unknown gene and g.207782.CDS.506 | -
phosphate transport via ABC system | ATP [cytoplasm] + H2O [cytoplasm] + phosphate [extracellular] → ADP [cytoplasm] + H+ [cytoplasm] + 2 phosphate [cytoplasm] | several | 3.6.3.27 | g.207782.CDS.1784 and g.207782.CDS.1598 and g.207782.CDS.1406 and unknown gene | -
Pantothenate transport via ECF transporter | ATP [cytoplasm] + H2O [cytoplasm] + (R)-Pantothenate [extracellular] → ADP [cytoplasm] + H+ [cytoplasm] + phosphate [cytoplasm] + (R)-Pantothenate [cytoplasm] | several | - | - | -
Propionate transport via proton symport reversible | H+ [cytoplasm] + Propionate [cytoplasm] ⇌ H+ [extracellular] + Propionate [extracellular] | several | - | - | -
Transport of Proline via Pat4 | L-proline [extracellular] ⇌ L-proline [cytoplasm] | several | - | g.207782.CDS.1139 | -
L-proline transport via ABC system | ATP [cytoplasm] + H2O [cytoplasm] + L-proline [extracellular] → ADP [cytoplasm] + H+ [cytoplasm] + phosphate [cytoplasm] + L-proline [cytoplasm] | several | - | g.207782.CDS.1434 | -
L proline transport in via proton symport | H+ [extracellular] + L-proline [extracellular] → H+ [cytoplasm] + L-proline [cytoplasm] | several | - | g.207782.CDS.1139 | -
Pyridoxamine transport via ECF transporter | ATP [cytoplasm] + H2O [cytoplasm] + Pyridoxamine [extracellular] → ADP [cytoplasm] + H+ [cytoplasm] + phosphate [cytoplasm] + Pyridoxamine [cytoplasm] | several | - | - | -
Pyridoxine transport via ECF transporter | ATP [cytoplasm] + H2O [cytoplasm] + Pyridoxine [extracellular] → ADP [cytoplasm] + H+ [cytoplasm] + phosphate [cytoplasm] + Pyridoxine [cytoplasm] | several | - | - | -
Pyridoxal transport via ECF transporter | ATP [cytoplasm] + H2O [cytoplasm] + Pyridoxal [extracellular] → ADP [cytoplasm] + H+ [cytoplasm] + phosphate [cytoplasm] + Pyridoxal [cytoplasm] | several | - | - | -
Ubiquinone-8 uptake via ABC transporter | ATP [cytoplasm] + H2O [cytoplasm] + Ubiquinone-8 [extracellular] → ADP [cytoplasm] + H+ [cytoplasm] + phosphate [cytoplasm] + Ubiquinone-8 [cytoplasm] | several | - | - | -
riboflavin transport in via proton symport reversible | H+ [extracellular] + Riboflavin [extracellular] ⇌ H+ [cytoplasm] + Riboflavin [cytoplasm] | several | - | - | -
salicin transport via PEP:Pyr PTS | Phosphoenolpyruvate [cytoplasm] + Salicin [extracellular] → Pyruvate [cytoplasm] + Salicin 6-phosphate [cytoplasm] | several | - | g.207782.CDS.659 and g.207782.CDS.397 and unknown gene and g.207782.CDS.397 and g.207782.CDS.397 | -
D sorbitol transport via PEPPyr PTS | Phosphoenolpyruvate [cytoplasm] + D-glucitol [extracellular] → Pyruvate [cytoplasm] + D-Sorbitol 6-phosphate [cytoplasm] | several | - | g.207782.CDS.659 and unknown genes | -
L-serine reversible transport via proton symport | H+ [extracellular] + L-serine [extracellular] ⇌ H+ [cytoplasm] + L-serine [cytoplasm] | several | - | g.207782.CDS.337 or g.207782.CDS.851 | -
Siroheme transport via ABC system | ATP [cytoplasm] + H2O [cytoplasm] + Siroheme [extracellular] → ADP [cytoplasm] + H+ [cytoplasm] + phosphate [cytoplasm] + Siroheme [cytoplasm] | several | - | - | -
sulfate transport in via proton symport | H+ [extracellular] + sulfate [extracellular] ⇌ H+ [cytoplasm] + sulfate [cytoplasm] | several | - | - | -
spermidine transport via ABC system | ATP [cytoplasm] + H2O [cytoplasm] + Spermidine [extracellular] → ADP [cytoplasm] + H+ [cytoplasm] + phosphate [cytoplasm] + Spermidine [cytoplasm] | several | 3.6.3.31 | - | -
Succintate transport via proton symport (3 H) | 3 H+ [extracellular] + Succinate [extracellular] → 3 H+ [cytoplasm] + Succinate [cytoplasm] | several | - | unknown gene and (g.207782.CDS.1791 or g.207782.CDS.1070) | -
succinate transport via proton symport | H+ [extracellular] + Succinate [extracellular] ⇌ H+ [cytoplasm] + Succinate [cytoplasm] | several | - | - | -
sucrose transport via PEP:Pyr PTS | Phosphoenolpyruvate [cytoplasm] + Sucrose [extracellular] → Pyruvate [cytoplasm] + Sucrose 6-phosphate [cytoplasm] | several | 2.7.1.69 | g.207782.CDS.659 and unknown genes | -
sulfoacetate transport via ABC system | ATP [cytoplasm] + H2O [cytoplasm] + sulfoacetate [extracellular] → ADP [cytoplasm] + H+ [cytoplasm] + phosphate [cytoplasm] + sulfoacetate [cytoplasm] | several | - | g.207782.CDS.1415 and unknown genes | -
taurine transport via ABC system | ATP [cytoplasm] + H2O [cytoplasm] + Taurine [extracellular] → ADP [cytoplasm] + H+ [cytoplasm] + phosphate [cytoplasm] + Taurine [cytoplasm] | several | 3.6.3.36 | unknown genes and g.207782.CDS.1415) or g.207782.CDS.1010 | -
Thymidine Transport in via Proton Symport Reversible | H+ [extracellular] + Thymidine [extracellular] ⇌ H+ [cytoplasm] + Thymidine [cytoplasm] | several | - | - | -
thiamine transport via ABC system | ATP [cytoplasm] + H2O [cytoplasm] + Thiamin [extracellular] → ADP [cytoplasm] + H+ [cytoplasm] + phosphate [cytoplasm] + Thiamin [cytoplasm] | several | - | unknown genes and g.207782.CDS.1071 | -
Thiamine Transport in via Proton Antiport | H+ [cytoplasm] + Thiamin [extracellular] ⇌ H+ [extracellular] + Thiamin [cytoplasm] | several | - | g.207782.CDS.1058 | -
L-threonine reversible transport via proton symport | H+ [extracellular] + L-threonine [extracellular] ⇌ H+ [cytoplasm] + L-threonine [cytoplasm] | several | - | - | -
trehalose transport via PEP:Pyr PTS | Phosphoenolpyruvate [cytoplasm] + Trehalose [extracellular] → Pyruvate [cytoplasm] + alpha,alpha-Trehalose 6-phosphate [cytoplasm] | several | 2.7.1.69 | g.207782.CDS.659 and unknown genes | -
L-tryptophan reversible transport via proton symport | H+ [extracellular] + L-tryptophan [extracellular] ⇌ H+ [cytoplasm] + L-tryptophan [cytoplasm] | several | - | g.207782.CDS.506 | -
L-tyrosine reversible transport via proton symport | H+ [extracellular] + L-tyrosine [extracellular] ⇌ H+ [cytoplasm] + L-tyrosine [cytoplasm] | several | - | g.207782.CDS.506 | -
uracil transport in via proton symport | H+ [extracellular] + uracil [extracellular] → H+ [cytoplasm] + uracil [cytoplasm] | several | - | g.207782.CDS.1058 or g.207782.CDS.1397 | -
L-valine reversible transport via proton symport | H+ [extracellular] + L-valine [extracellular] ⇌ H+ [cytoplasm] + L-valine [cytoplasm] | several | - | g.207782.CDS.993 | -
zinc transport via ABC system | ATP [cytoplasm] + H2O [cytoplasm] + Zinc [extracellular] → ADP [cytoplasm] + H+ [cytoplasm] + phosphate [cytoplasm] + Zinc [cytoplasm] | several | 3.6.3.5 | g.207782.CDS.1489 and (g.207782.CDS.1191 or g.207782.CDS.126) and (g.207782.CDS.813 or g.207782.CDS.1562) | -
Major Facilitator(MFS) TCDB:2.A.1.14.6 | Chloride [extracellular] ⇌ Chloride [cytoplasm] | several | - | g.207782.CDS.815 | -
Copper transport via ABC system | ATP [cytoplasm] + Cu2+ [extracellular] + H2O [cytoplasm] → ADP [cytoplasm] + Cu2+ [cytoplasm] + H+ [cytoplasm] + phosphate [cytoplasm] | several | 3.6.3.4 | g.207782.CDS.1713 or g.207782.CDS.127 | -
Copper export via ATPase | ATP [cytoplasm] + Cu2+ [cytoplasm] + H2O [cytoplasm] → ADP [cytoplasm] + Cu2+ [extracellular] + H+ [cytoplasm] + phosphate [cytoplasm] | several | 3.6.3, 3.6.3.4 | g.207782.CDS.127 or g.207782.CDS.1713 | -
magnesium transport via ABC system | ATP [cytoplasm] + H2O [cytoplasm] + magnesium [extracellular] → ADP [cytoplasm] + H+ [cytoplasm] + magnesium [cytoplasm] + phosphate [cytoplasm] | several | 3.6.3.2 | - | -
magnesium transport in/out via permease (no H+) | magnesium [cytoplasm] ⇌ magnesium [extracellular] | several | - | g.207782.CDS.1261 | -

Subsystem: Transport, extracellular